Organism: Microbacterium ginsengiterrae. Proteins placed by automatic annotation (unreviewed entries).

Sub-pathway: L-tryptophan from chorismate
Step 2 of 5: anthranilate phosphoribosyltransferase (EC 2.4.2.18). Genes: trpD (HD600_000060, A0A7W9C9L2)
  N-(5-phospho-beta-D-ribosyl)anthranilate + diphosphate = 5-phospho-alpha-D-ribose 1-diphosphate + anthranilate [RHEA:11768]
Step 4 of 5: indole-3-glycerol-phosphate synthase (EC 4.1.1.48). Genes: HD600_002620 (A0A7W9CER5)
  1-(2-carboxyphenylamino)-1-deoxy-D-ribulose 5-phosphate + H(+) = (1S,2R)-1-C-(indol-3-yl)glycerol 3-phosphate + CO2 + H2O [RHEA:23476]
Step 5 of 5: tryptophan synthase (EC 4.2.1.20). Genes: trpA (HD600_002618, A0A7W9CES8), trpB (HD600_002619, A0A7W9CF51)
  (1S,2R)-1-C-(indol-3-yl)glycerol 3-phosphate + L-serine = D-glyceraldehyde 3-phosphate + L-tryptophan + H2O [RHEA:10532]

Pathway: L-tryptophan biosynthesis (amino-acid biosynthesis) in Microbacterium ginsengiterrae.
